Protein homeostasis > proteolysis > threonine-type peptidase activities > T3-class gamma-glutamyl transpeptidase (GGT)
Eragrostis curvula, MapMan bin assignment (PLAZA 5.0)

Identifier: 19.4.4.1
Parent bin: Protein homeostasis > proteolysis > threonine-type peptidase activities

Genes assigned to this bin (7):
EJB05_31571, EJB05_31554, EJB05_47053, EJB05_56477, EJB05_53855, EJB05_37674, EJB05_47050
